Organism: Didymodactylos carnosus. Proteins placed by automatic annotation (unreviewed entries).

Sub-pathway: L-isoleucine from 2-oxobutanoate
Step 3 of 4: dihydroxy-acid dehydratase (EC 4.2.1.9). Genes: GPM918_LOCUS24564 (A0A814XF19)
  (2R)-2,3-dihydroxy-3-methylbutanoate = 3-methyl-2-oxobutanoate + H2O [RHEA:24809]
  (2R,3R)-2,3-dihydroxy-3-methylpentanoate = (S)-3-methyl-2-oxopentanoate + H2O [RHEA:27694]

Not placed at a step:
Other members. Genes: GPM918_LOCUS2465 (A0A813R9V8)

Pathway: L-isoleucine biosynthesis (amino-acid biosynthesis) in Didymodactylos carnosus.
